Cysteine biosynthesis in Kosakonia sacchari SP1

Genome GCF_000300455.3 (Gammaproteobacteria); 7 of 8 orthologous groups present.

- CysN, Sulfate adenylyltransferase large subunit (COG2895; EC 2.7.7.4): C813_RS27410 (WP_017457709.1, 475 aa)
- CysC, Adenylylsulfate kinase (COG0529; EC 2.7.1.25): C813_RS27415 (WP_017457710.1, 201 aa)
- CysH, Phosphoadenylyl sulfate (PAPS) reductase (COG0175; EC 1.8.4.8): C813_RS27405 (WP_017457708.1, 302 aa), C813_RS41340 (WP_017458757.1, 244 aa)
- CysJ, Sulfite reductase alpha subunit (flavoprotein) (COG0369; EC 1.8.1.2): C813_RS27895 (WP_017459259.1, 1247 aa), C813_RS41350 (WP_017458755.1, 601 aa)
- CysI, Sulfite reductase beta subunit (hemoprotein) (COG0155; EC 1.8.1.2): C813_RS41345 (WP_017458756.1, 570 aa)
- CysE, Serine acetyltransferase (COG1045; EC 2.3.1.30): C813_RS23630 (WP_017458195.1, 273 aa), C813_RS31220 (WP_017458491.1, 163 aa)
- CysK, Cysteine synthase (COG0031; EC 2.5.1.47): C813_RS27115 (WP_017457653.1, 456 aa), C813_RS29645 (WP_017458917.1, 303 aa), C813_RS29670 (WP_017458913.1, 323 aa), C813_RS40645 (WP_017458896.1, 348 aa)
Not found in this genome: MET3 (COG2046)
